L-proline degradation into L-glutamate in Flavisphingopyxis soli

Class: Amino-acid degradation. Proteins placed by automatic annotation (unreviewed entries).

Sub-pathway: L-glutamate from L-proline
Step 2 of 2: L-glutamate gamma-semialdehyde dehydrogenase (EC 1.2.1.88); proline dehydrogenase (EC 1.5.5.2). Genes: putA (FSZ31_04685, A0A5C6UN80)
  L-glutamate 5-semialdehyde + NAD(+) + H2O = L-glutamate + NADH + 2 H(+) [RHEA:30235]
  L-proline + a quinone = (S)-1-pyrroline-5-carboxylate + a quinol + H(+) [RHEA:23784]
